MapMan bin: Solute transport > carrier-mediated transport > MFS superfamily > DHA-1 family > metal chelator transporter (TCR)
Species: Eragrostis curvula
Database: MapMan bin assignment (PLAZA 5.0)
Identifier: 24.2.2.2.2
Parent bin: Solute transport > carrier-mediated transport > MFS superfamily > DHA-1 family

Genes assigned to this bin (6):
EJB05_29465, EJB05_02272, EJB05_17993, EJB05_02286, EJB05_23526, EJB05_19445
